Organism: Prasinoderma coloniale
Source: MapMan bin assignment (PLAZA 5.0)

Genes assigned to this bin (1):
- PRCOL_00005277

MapMan bin: Nucleotide metabolism > purines > ribonucleotide (RN) anabolism > aminoimidazole RN carboxylase
Identifier: 6.1.1.6
Parent bin: Nucleotide metabolism > purines > ribonucleotide (RN) anabolism
